# External stimuli response > pathogen > defense mechanisms > systemic acquired resistance (SAR) > regulatory protein (SNI1)

Organism: Zea mays
Source: MapMan bin assignment (PLAZA 5.0)

Genes assigned to this bin (1):
- LOC103654875 (negative regulator of systemic acquired resistance SNI1)

Identifier: 26.9.3.1.3
Parent bin: External stimuli response > pathogen > defense mechanisms > systemic acquired resistance (SAR)
